# Lipid metabolism > glycerolipid biosynthesis > phosphatidylglycerol > phosphatidylglycerophosphate synthase (PGPS)

Organism: Lolium perenne
Source: MapMan bin assignment (PLAZA 5.0)

Genes assigned to this bin (1):
- V3.Lp_chr4_0G19554

Identifier: 5.2.7.2
Parent bin: Lipid metabolism > glycerolipid biosynthesis > phosphatidylglycerol
